Organism: Actinidia chinensis
Source: MapMan bin assignment (PLAZA 5.0)

Genes assigned to this bin (3):
- Actinidia24202
- Actinidia24200
- Actinidia07234

MapMan bin: Chromatin organisation > histone chaperone activities > HIRA histone chaperone complex > component HIRA
Identifier: 12.2.3.1
Parent bin: Chromatin organisation > histone chaperone activities > HIRA histone chaperone complex
